MapMan bin: Cellular respiration > oxidative phosphorylation > NADH dehydrogenase complex > non-core modules > alpha subcomplex > component NDUFA1
Species: Hordeum vulgare
Database: MapMan bin assignment (PLAZA 5.0)
Identifier: 2.4.1.4.1.1
Parent bin: Cellular respiration > oxidative phosphorylation > NADH dehydrogenase complex > non-core modules > alpha subcomplex

Genes assigned to this bin (1):
- Horvu_MOREX_1H01G443600
